Pentose and glucuronate interconversions - Halalkaliarchaeum sp. AArc-CO
KEGG pathway haaa00040
Organism: Halalkaliarchaeum sp. AArc-CO (Prokaryotes > Archaea > Methanobacteriota > Halalkaliarchaeum)
Genes are placed on KEGG's reference pathway by orthology. The organism may not use every step.
Class: Metabolism > Carbohydrate metabolism

[Reactions]
* UDP-glucose <=> UDP-glucuronate. UDP-glucose + H2O + 2 NAD+ <=> UDP-glucuronate + 2 NADH + 2 H+ (R00286, EC 1.1.1.22). Catalysed by UDPglucose 6-dehydrogenase: ugd (AArcCO_1128).
* D-Xylose => D-Xylono-1,4-lactone. D-Xylose + NADP+ <=> D-Xylono-1,4-lactone + NADPH + H+ (R12643, EC 1.1.1.424). Catalysed by D-xylose 1-dehydrogenase (NADP+, D-xylono-1,4-lactone-forming): mviM4 (AArcCO_2326).
* 4-Deoxy-L-threo-hex-4-enopyranuronate <=> 5-Dehydro-4-deoxy-D-glucuronate (R13196, EC 4.2.99.25). Catalysed by unsaturated pyranuronate lyase: AArcCO_2004.
